Organism: Homo sapiens
Category: Metabolite Pathway / Drug Action

## Summary
Triflupromazine is a member of a class of drugs called phenothiazines, which are dopamine D1/D2 receptor antagonists. Triflupromazine is used particularly to control violent behavior during acute episodes of psychotic disorders. It can also be used to control severe nausea and vomiting, severe hiccups, and moderate to severe pain in some hospitalized patients. Triflupromazine acts on the central nervous system. The mechanism of the anti-emetic effect is due predominantly to blockage of the dopamine D2 neurotransmitter receptors in the chemoreceptor trigger zone (CTZ) and vomiting centre. Triflupromazine blocks the neurotransmitter dopamine and the vagus nerve in the gastrointestinal tract. Triflupromazine also binds the muscarinic acetylcholine receptors (M1 and M2) and the tryptamine D receptors (5HT2B). Dopamine hypothesis states that dopamine abnormalities in the mesolimbic and prefrontal brain regions exist in schizophrenia.

## Reactions among these elements
1. L-Tryptophan + Tetrahydrobiopterin + Oxygen => 5-Hydroxy-L-tryptophan + 4a-Hydroxytetrahydrobiopterin; catalysed by Tryptophan 5-hydroxylase 1 (TPH1)
2. 5-Hydroxy-L-tryptophan => Serotonin + Carbon dioxide; catalysed by Aromatic-L-amino-acid decarboxylase (DDC)

## Proteins
5-hydroxytryptamine receptor 2B (HTR2B, P41595); Voltage-dependent P/Q-type calcium channel subunit alpha-1A (CACNA1A, O00555); Voltage-dependent L-type calcium channel subunit beta-1 (CACNB1, Q02641); Voltage-dependent calcium channel subunit alpha-2/delta-2 (CACNA2D2, Q9NY47); Synaptic vesicular amine transporter (SLC18A2, Q05940); Sodium-dependent serotonin transporter (SLC6A4, P31645); Tryptophan 5-hydroxylase 1 (TPH1, P17752); Aromatic-L-amino-acid decarboxylase (DDC, P20711)

## Compounds and other labels in the diagram
4a-Hydroxytetrahydrobiopterin; 5-Hydroxy-L-tryptophan; Calcium; Carbon dioxide; L-Tryptophan; Oxygen; Pyridoxal 5'-phosphate; Serotonin; Sodium; Tetrahydrobiopterin; Triflupromazine

## References
PMID 30725818, PMID 34071460, PMID 29126136, PMID 2377472, PMID 7986090, PMID 15489334, PMID 2590185, PMID 1612608, PMID 1540578, PMID 11176968, PMID 10049321, PMID 8898206, PMID 1385409, PMID 1309651, PMID 7916667, PMID 9880589, PMID 10766861

Pathway: Triflupromazine Serotonin Antagonist Action Pathway (SMP0126551, PW128151)